UDP-N-acetyl-D-glucosamine biosynthesis II

Organism: Ananas comosus
Source: PineappleCyc enzyme list, placed on PMN pathways by enzyme name (computationally predicted pathway/genome database)

Reaction steps:
1. D-glucopyranose + ATP => D-glucopyranose 6-phosphate + ADP + H+ (EC 2.7.1.1, 2.7.1.2; GLUCOKIN-RXN)
   enzyme: hexokinase, encoded by Aco004997, Aco000407, Aco005298, Aco005979, Aco007526, Aco018795, Aco005636, Aco006497, Aco006314, Aco001975
2. α-D-glucose 6-phosphate <=> β-D-fructofuranose 6-phosphate (EC 5.3.1.9; PGLUCISOM-RXN)
   enzyme: glucose-6-phosphate isomerase, encoded by Aco028203, Aco005007, Aco002739, Aco002744, Aco020116
3. L-glutamine + β-D-fructofuranose 6-phosphate <=> L-glutamate + D-glucosamine 6-phosphate (EC 2.6.1.16; L-GLN-FRUCT-6-P-AMINOTRANS-RXN)
   no enzyme is linked to this step in the database
4. D-glucosamine 6-phosphate + acetyl-CoA => N-acetyl-D-glucosamine 6-phosphate + H+ + coenzyme A (EC 2.3.1.4; GLUCOSAMINEPNACETYLTRANS-RXN)
   enzyme: glucosamine-6-phosphate acetyltransferase, encoded by Aco000772, Aco003150
5. N-acetyl-D-glucosamine 6-phosphate => N-acetyl-α-D-glucosamine 1-phosphate (EC 5.4.2.3; PHOSACETYLGLUCOSAMINEMUT-RXN)
   enzyme: phosphoacetylglucosamine mutase, encoded by Aco017012, Aco015983
6. UTP + N-acetyl-α-D-glucosamine 1-phosphate + H+ => UDP-N-acetyl-α-D-glucosamine + diphosphate (EC 2.7.7.23; NAG1P-URIDYLTRANS-RXN)
   enzyme: N-acetylglucosamine-1-phosphate uridyltransferase, encoded by Aco006213, Aco008351

Genes (21): Aco004997, Aco000407, Aco005298, Aco005979, Aco007526, Aco018795, Aco005636, Aco006497, Aco006314, Aco001975, Aco028203, Aco005007, Aco002739, Aco002744, Aco020116, Aco000772, Aco003150, Aco017012, Aco015983, Aco006213, Aco008351

Identifier: UDPNACETYLGALSYN-PWY
Synonyms: UDP-N-acetylgalactosamine biosynthesis; hexosamine biosynthetic pathway
Pathway class: UDP-N-acetyl-D-glucosamine Biosynthesis
Evidence in the reference record: computational

Summary (from the reference record of this pathway):
General Information: UDP-N-acetyl-α-D-glucosamine (UDP-GlcNAc) plays an important role in protein and lipid glycosylation in eukaryotes. The glycans on cell surface glycoproteins are instrumental for cell-cell or cell-matrix interactions, although their exact function is poorly understood [PMID 8278542]. Asn (N)-linked glycans (N-glycans) are components of most membrane-associated and secreted proteins in eukaryotic cells. N-glycans are assembled by the initial step of the transfer of a synthesized dolichol-linked oligosaccharide precursor en bloc to a nascent polypeptide chain in the endoplasmic reticulum (see dolichyl-diphosphooligosaccharide biosynthesis) [PMID 17138701]. UDP-GlcNAc also involves the generation of glycosylphosphatidylinositol linkers for anchoring a variety of cell surface molecules to the plasma membrane. Glycosylphosphatidylinositol assembly initiates with the transfer of GlcNAc from UDP-GlcNAc to an L-1-phosphatidyl-inositol (see reaction an L-1-phosphatidyl-inositol + UDP-N-acetyl-α-D-glucosamine = a 6-(N-acetyl-α-D-glucosaminyl)-1-phosphatidyl-1D-myo-inositol + UDP + H+) [PMID 15772281], which is catalyzed by O-linked N-acetylglucosamine transferases (OGTs). OGT activity is required during gametogenesis and embryogenesis [PMID 12136030]. Generation of UDP-GlcNAc is possible by both de novo synthesis (this pathway) and salvage pathways, and the respective enzymes have been identified. In Arabidopsis, enzymes have been predicted to catalyze all the steps of this pathway, but their catalytic activities remain to be ascertained.
